Organism: Malus baccata. Proteins placed by automatic annotation (unreviewed entries).

Member: protochlorophyllide reductase (EC 1.3.1.33). Genes: C1H46_017753 (A0A540MDD5), C1H46_003956 (A0A540NHI2)
  chlorophyllide a + NADP(+) = protochlorophyllide a + NADPH + H(+) [RHEA:11132]
Member: magnesium chelatase (EC 6.6.1.1). Genes: C1H46_026283 (A0A540LPM9), C1H46_013317 (A0A540MRQ2), C1H46_012770 (A0A540MS82), C1H46_012486 (A0A540MSV6)
  protoporphyrin IX + Mg(2+) + ATP + H2O = Mg-protoporphyrin IX + ADP + phosphate + 3 H(+) [RHEA:13961]
Member: glutamate-1-semialdehyde 2,1-aminomutase (EC 5.4.3.8). Genes: C1H46_039240 (A0A540KLY6), C1H46_001553 (A0A540NPE0)
  (S)-4-amino-5-oxopentanoate = 5-aminolevulinate [RHEA:14265]
Member: 3,8-divinyl protochlorophyllide a 8-vinyl-reductase (NADPH) (EC 1.3.1.75). Genes: C1H46_034397 (A0A540L0L9), C1H46_011673 (A0A540MWG9)
  protochlorophyllide a + NADP(+) = 3,8-divinyl protochlorophyllide a + NADPH + H(+) [RHEA:48884]
Other members. Genes: C1H46_033974 (A0A540L1V2), C1H46_020218 (A0A540M5Z0)

Pathway: chlorophyll biosynthesis (porphyrin-containing compound metabolism) in Malus baccata.
